FMN biosynthesis in Nibricoccus aquaticus

Class: Cofactor biosynthesis. Proteins placed by automatic annotation (unreviewed entries).

Sub-pathway: FMN from riboflavin (ATP route)
Step 1 of 1: riboflavin kinase (EC 2.7.1.26); FAD synthase (EC 2.7.7.2). Genes: ribF (CMV30_00245, A0A290Q1L6)
  riboflavin + ATP = FMN + ADP + H(+) [RHEA:14357]
  FMN + ATP + H(+) = FAD + diphosphate [RHEA:17237]
